Base excision repair - Candidatus Planktophila dulcis
KEGG pathway plak03410
Organism: Candidatus Planktophila dulcis (Prokaryotes > Bacteria > Actinomycetota > Planktophila)
Projected from a reference pathway through KEGG orthologs, so not all of it need apply to this organism.
Class: Genetic Information Processing > Replication and repair

[Genes]
A1s21155_06440: endonuclease III [K10773; EC 3.2.2.-, 4.2.99.18]
A1s21155_03485: uracil-DNA glycosylase [K03648; EC 3.2.2.27]
A1s21155_06130: A/G-specific adenine glycosylase [K03575; EC 3.2.2.31]
A1s21155_04965: DNA-3-methyladenine glycosylase II [K01247; EC 3.2.2.21]
A1s21155_00705: uracil-DNA glycosylase [K21929; EC 3.2.2.27]
A1s21155_02630: deoxyribonuclease IV [K01151; EC 3.1.21.2]
A1s21155_02035: DNA ligase (NAD+) [K01972; EC 6.5.1.2]
